L-histidine biosynthesis in Duganella radicis

Class: Amino-acid biosynthesis. Proteins placed by automatic annotation (unreviewed entries).

Sub-pathway: L-histidine from 5-phospho-alpha-D-ribose 1-diphosphate
Step 1 of 9: ATP phosphoribosyltransferase (EC 2.4.2.17). Genes: hisG (GM676_13440, A0A6L6PJ40)
  1-(5-phospho-beta-D-ribosyl)-ATP + diphosphate = 5-phospho-alpha-D-ribose 1-diphosphate + ATP [RHEA:18473]
Step 2 of 9: phosphoribosyl-ATP diphosphatase (EC 3.6.1.31). Genes: hisE (GM676_13485, A0A6L6PHQ6)
  1-(5-phospho-beta-D-ribosyl)-ATP + H2O = 1-(5-phospho-beta-D-ribosyl)-5'-AMP + diphosphate + H(+) [RHEA:22828]
Step 3 of 9: phosphoribosyl-AMP cyclohydrolase (EC 3.5.4.19); phosphoribosyl-ATP diphosphatase (EC 3.6.1.31). Genes: hisI (GM676_13480, A0A6L6PIN3)
  1-(5-phospho-beta-D-ribosyl)-5'-AMP + H2O = 1-(5-phospho-beta-D-ribosyl)-5-[(5-phospho-beta-D-ribosylamino)methylideneamino]imidazole-4-carboxamide [RHEA:20049]
  1-(5-phospho-beta-D-ribosyl)-ATP + H2O = 1-(5-phospho-beta-D-ribosyl)-5'-AMP + diphosphate + H(+) [RHEA:22828]
Step 4 of 9: 1-(5-phosphoribosyl)-5-[(5-phosphoribosylamino)methylideneamino]imidazole-4-carboxamide isomerase (EC 5.3.1.16). Genes: hisA (GM676_13470, A0A6L6PJ43)
  1-(5-phospho-beta-D-ribosyl)-5-[(5-phospho-beta-D-ribosylamino)methylideneamino]imidazole-4-carboxamide = 5-[(5-phospho-1-deoxy-D-ribulos-1-ylimino)methylamino]-1-(5-phospho-beta-D-ribosyl)imidazole-4-carboxamide [RHEA:15469]
Step 5 of 9: imidazole glycerol-phosphate synthase (EC 4.3.2.10). Genes: hisF (GM676_13475, A0A6L6PHL7)
  5-[(5-phospho-1-deoxy-D-ribulos-1-ylimino)methylamino]-1-(5-phospho-beta-D-ribosyl)imidazole-4-carboxamide + L-glutamine = D-erythro-1-(imidazol-4-yl)glycerol 3-phosphate + 5-amino-1-(5-phospho-beta-D-ribosyl)imidazole-4-carboxamide + L-glutamate + H(+) [RHEA:24793]
Step 5 of 9: imidazole glycerol-phosphate synthase (EC 4.3.2.10); glutaminase (EC 3.5.1.2). Genes: hisH (GM676_13465, A0A6L6PHN0)
  5-[(5-phospho-1-deoxy-D-ribulos-1-ylimino)methylamino]-1-(5-phospho-beta-D-ribosyl)imidazole-4-carboxamide + L-glutamine = D-erythro-1-(imidazol-4-yl)glycerol 3-phosphate + 5-amino-1-(5-phospho-beta-D-ribosyl)imidazole-4-carboxamide + L-glutamate + H(+) [RHEA:24793]
  L-glutamine + H2O = L-glutamate + NH4(+) [RHEA:15889]
Step 6 of 9: imidazoleglycerol-phosphate dehydratase (EC 4.2.1.19). Genes: hisB (GM676_13460, A0A6L6PK17)
  D-erythro-1-(imidazol-4-yl)glycerol 3-phosphate = 3-(imidazol-4-yl)-2-oxopropyl phosphate + H2O [RHEA:11040]
Step 7 of 9: histidinol-phosphate transaminase (EC 2.6.1.9). Genes: hisC (GM676_13455, A0A6L6PHV4), hisC (GM676_19520, A0A6L6PKW2), hisC (GM676_27830, A0A6L6PRH6)
  L-histidinol phosphate + 2-oxoglutarate = 3-(imidazol-4-yl)-2-oxopropyl phosphate + L-glutamate [RHEA:23744]
Step 9 of 9: histidinol dehydrogenase (EC 1.1.1.23). Genes: hisD (GM676_13445, A0A6L6PHX6)
  L-histidinol + 2 NAD(+) + H2O = L-histidine + 2 NADH + 3 H(+) [RHEA:20641]

Not placed at a step:
Other members. Genes: hisZ (GM676_18445, A0A6L6PLR7)
